Lysine biosynthesis in Pseudoxanthomonas spadix BD-a59

Genome GCF_000233915.3 (Gammaproteobacteria); 9 of 12 orthologous groups present.

- MetL1, Aspartate kinase (COG0527; EC 2.7.2.4): DSC_RS04760 (WP_014160001.1, 865 aa), DSC_RS04885 (WP_014160027.1, 827 aa)
- Asd, Aspartate-semialdehyde dehydrogenase (COG0136; EC 1.2.1.11): DSC_RS05920 (WP_014160231.1, 342 aa)
- DapA, 4-hydroxy-tetrahydrodipicolinate synthase (COG0329; EC 4.3.3.7): DSC_RS06405 (WP_014160327.1, 299 aa)
- DapB, 4-hydroxy-tetrahydrodipicolinate reductase (COG0289; EC 1.17.1.8): DSC_RS07580 (WP_014160569.1, 237 aa)
- DapD, Tetrahydrodipicolinate N-succinyltransferase (COG2171; EC 2.3.1.117): DSC_RS09990 (WP_014161047.1, 281 aa)
- AbgB, N-acetyldiaminopimelate deacetylase (COG1473; EC 3.5.1.47): DSC_RS02335 (WP_014159512.1, 439 aa)
- DapF, Diaminopimelate epimerase (COG0253; EC 5.1.1.7): DSC_RS01895 (WP_014159422.1, 280 aa)
- LysA, Diaminopimelate decarboxylase (COG0019; EC 4.1.1.20): DSC_RS04760 (WP_014160001.1, 865 aa)
- LysX, LysW-2-aminoadipate ligase (COG0189; EC 6.3.2.43): DSC_RS03370 (WP_014159722.1, 302 aa), DSC_RS04190 (WP_014159886.1, 316 aa)
Not found in this genome: ARO8 (COG1167), Lys2b (COG3320), Saccharopine reductase (COG1748)
